DTDP-L-rhamnose biosynthesis in Geodermatophilus dictyosporus

Class: Carbohydrate biosynthesis. Proteins placed by automatic annotation (unreviewed entries).

Other members. Genes: SAMN05660464_1639 (A0A1I5LBV5)
